MapMan bin: Phytohormone action > jasmonic acid
Species: Spirodela polyrhiza
Database: MapMan bin assignment (MapMan store resource 545)
Identifier: 11.7
Parent bin: Phytohormone action
Child terms with annotated genes: Phytohormone action > jasmonic acid > biosynthesis (16); Phytohormone action > jasmonic acid > perception and signal transduction (3); Phytohormone action > jasmonic acid > conjugation and degradation (6); Phytohormone action > jasmonic acid > transport (3)

Phytohormone action > jasmonic acid > biosynthesis (16):
spipo0g0030100 spipo11g0053600 spipo14g0019700 spipo15g0045200 spipo16g0000800 spipo19g0014200 spipo1g0075100 spipo26g0008700 spipo28g0005500 spipo28g0005600 spipo2g0116500 spipo2g0116600 spipo2g0116700 spipo2g0116800 spipo3g0112400 spipo7g0050500

Phytohormone action > jasmonic acid > perception and signal transduction (3):
- spipo29g0027900
- spipo2g0030100
- spipo6g0077000

Phytohormone action > jasmonic acid > conjugation and degradation (6):
- spipo26g0012600
- spipo26g0012700
- spipo4g0080100
- spipo9g0034300
- spipo9g0050200
- spipo9g0063500

Phytohormone action > jasmonic acid > transport (3):
spipo23g0028300, spipo25g0001500, spipo6g0068700
